DNA replication - Candidatus Riesia sp. GBBU
KEGG pathway rig03030
Organism: Candidatus Riesia sp. GBBU (Prokaryotes > Bacteria > Enterobacteria > Riesia)
Derived from the reference map by orthology, which does not show that the pathway is active here.
Only part of this genome's gene assignments is listed here.
Class: Genetic Information Processing > Replication and repair

[Genes]
AOQ88_02100: hypothetical protein [K01972; EC 6.5.1.2]
AOQ88_01785: replicative DNA helicase [K02314; EC 5.6.2.3]
AOQ88_02260: hypothetical protein [K02316; EC 2.7.7.101]
dnaE (AOQ88_01220): DNA polymerase III subunit alpha [K02337; EC 2.7.7.7]
AOQ88_00195: hypothetical protein [K02340; EC 2.7.7.7]
